Pathway: Glycerolipid metabolism - Phyllopteryx taeniolatus (common seadragon)
KEGG pathway ptao00561
Organism: Phyllopteryx taeniolatus (common seadragon) (Eukaryotes > Animals > Fishes > other Teleostei)
Projected from a reference pathway through KEGG orthologs, so not all of it need apply to this organism.
Class: Metabolism > Lipid metabolism

Triacylglycerol biosynthesis (module M00089, complete in this genome)
1. sn-Glycerol 3-phosphate => 1-Acyl-sn-glycerol 3-phosphate. sn-Glycerol 3-phosphate + Acyl-CoA <=> 1-Acyl-sn-glycerol 3-phosphate + CoA (R00851, EC 2.3.1.15). Catalysed by glycerol-3-phosphate O-acyltransferase 1/2: gpam (133469755), gpat2 (133475166); glycerol-3-phosphate O-acyltransferase 3/4: agpat9l (133475115), gpat4 (133475534).
2. 1-Acyl-sn-glycerol 3-phosphate => Phosphatidate. Phosphatidate + CoA <=> 1-Acyl-sn-glycerol 3-phosphate + Acyl-CoA (R02241, EC 2.3.1.51). Catalysed by lysophosphatidate acyltransferase: agpat2 (133490057); lysocardiolipin and lysophospholipid acyltransferase: lclat1 (133488074); lysophospholipid acyltransferase 1/2: mboat1 (133479906), mboat2a (133488142); lysophosphatidic acid acyltransferase / lysophosphatidylinositol acyltransferase: agpat4 (133485824), agpat3 (133486716); lysophosphatidiate acyltransferase: agpat5 (133485444).
3. Phosphatidate => 1,2-Diacyl-sn-glycerol. Phosphatidate + H2O <=> 1,2-Diacyl-sn-glycerol + Orthophosphate (R02239, EC 3.1.3.4). Catalysed by phospholipid phosphatase: plpp1a (133465273), ppap2d (133465838), 133475210, 133476300, plpp3 (133480525), plpp2b (133480710), 133488350, 133488804; phosphatidate phosphatase LPIN: lpin1b (133468649), 133470380, lpin1a (133474305), zgc:123305 (133484047), lpin2 (133488444); diacylglycerol diphosphate phosphatase / phosphatidate phosphatase: plpp5 (133475153), plpp4 (133486167).
4. 1,2-Diacyl-sn-glycerol => Triacylglycerol. Triacylglycerol + CoA <=> 1,2-Diacyl-sn-glycerol + Acyl-CoA (R02251, EC 2.3.1.20). Catalysed by diacylglycerol O-acyltransferase 1: 133470937, 133479934; diacylglycerol O-acyltransferase 2: dgat2 (133466967), mogat3b (133467247).

Acylglycerol degradation (module M00098, complete in this genome)
1. Triacylglycerol => 1,2-Diacyl-sn-glycerol. Triacylglycerol + H2O <=> 1,2-Diacyl-sn-glycerol + Fatty acid (R02250, EC 3.1.1.3). Catalysed by bile salt-stimulated lipase: 133475698, cel.2 (133489870); pancreatic lipase-related protein 1: 133486177; patatin-like phospholipase domain-containing protein 2: 133478254, 133478259, pnpla2 (133478507), pnpla1 (133486958); hepatic triacylglycerol lipase: lipca (133474495); endothelial lipase: lipg (133475094).
2. 1,2-Diacyl-sn-glycerol => 1-Acylglycerol. 1,2-Diacyl-sn-glycerol + H2O <=> 1-Acylglycerol + Fatty acid (R02687, EC 3.1.1.3). Catalysed by bile salt-stimulated lipase: 133475698, cel.2; pancreatic lipase-related protein 1: 133486177; patatin-like phospholipase domain-containing protein 2: 133478254, 133478259, pnpla2, pnpla1; hepatic triacylglycerol lipase: lipca; endothelial lipase: lipg.
3. 1-Acylglycerol => Glycerol. 1-Acylglycerol + H2O <=> Glycerol + Fatty acid (R01351, EC 3.1.1.23). Catalysed by acylglycerol lipase: mgll (133481398); abhydrolase domain-containing protein 16A: abhd16a (133479330).

Further reactions
  Glycerol => sn-Glycerol 3-phosphate. ATP + Glycerol <=> ADP + sn-Glycerol 3-phosphate (R00847, EC 2.7.1.30). Catalysed by glycerol kinase: gk (133480333), 133487208.
  1-Acylglycerol => 1-Acyl-sn-glycerol 3-phosphate. ATP + 1-Acylglycerol <=> ADP + 1-Acyl-sn-glycerol 3-phosphate (R02757, EC 2.7.1.94). Catalysed by acylglycerol kinase: agk (133478748).
  1-Acylglycerol => 1,2-Diacyl-sn-glycerol. Acyl-CoA + 1-Acylglycerol <=> CoA + 1,2-Diacyl-sn-glycerol (R03755, EC 2.3.1.22). Catalysed by 2-acylglycerol O-acyltransferase 2: mogat2 (133467651), mogat3a (133472353); DGAT1/2-independent enzyme synthesizing storage lipids: tmem68 (133488580).
  1,2-Diacyl-sn-glycerol => Phosphatidate. ATP + 1,2-Diacyl-sn-glycerol <=> ADP + Phosphatidate (R02240, EC 2.7.1.107). Catalysed by diacylglycerol kinase (ATP): dgki (133471862), si:dkey-172j4.3 (133472462), dgke (133476531), dgkb (133479081), 133482655, 133483351, dgkab (133483956), 133484905, dgkaa (133485818), dgkh (133486494), dgkg (133486621).
  Digalactosyl-diacylglycerol => 1,2-Diacyl-3-beta-D-galactosyl-sn-glycerol. Digalactosyl-diacylglycerol + H2O <=> 1,2-Diacyl-3-beta-D-galactosyl-sn-glycerol + D-Galactose (R04470, EC 3.2.1.22). Catalysed by alpha-galactosidase: gla (133484820).
  Triacylglycerol => Fatty acid + 1,2-Diacyl-sn-glycerol. Glycerol + Fatty acid <=> Triacylglycerol (R01350, EC 3.1.1.34). Catalysed by lipoprotein lipase: lpla (133481408), lpl2a (133481409).
  1-Acylglycerol => 1,2-Diacyl-sn-glycerol. 2,3-Dehydroacyl-CoA + 1-Acylglycerol <=> CoA + 1,2-Diacyl-sn-glycerol (R03756, EC 2.3.1.22). Catalysed by 2-acylglycerol O-acyltransferase 2: mogat2, mogat3a; DGAT1/2-independent enzyme synthesizing storage lipids: tmem68.
  Glycerone => Glycerone phosphate. ATP + Glycerone <=> ADP + Glycerone phosphate (R01011, EC 2.7.1.29). Catalysed by triose/dihydroxyacetone kinase / FAD-AMP lyase (cyclizing): tkfc (133472715).
  Glycerol <=> D-Glyceraldehyde. Glycerol + NAD+ <=> D-Glyceraldehyde + NADH + H+ (R01036, EC 1.1.1.21). Catalysed by aldehyde reductase: 133471589.
  D-Glyceraldehyde <=> D-Glycerate. D-Glyceraldehyde + NAD+ + H2O <=> D-Glycerate + NADH + H+ (R01752, EC 1.2.1.3). Catalysed by aldehyde dehydrogenase (NAD+): aldh16a1 (133465580), aldh3a2b (133466832), 133479626, 133482201; aldehyde dehydrogenase family 9 member A1: aldh9a1a.1 (133480294), aldh9a1b (133488619); aldehyde dehydrogenase family 7 member A1: aldh7a1 (133480652).
  D-Glycerate => 2-Phospho-D-glycerate. D-Glycerate + ATP <=> 2-Phospho-D-glycerate + ADP (R08572, EC 2.7.1.165). Catalysed by glycerate 2-kinase: glyctk (133484235).
  Glycerol <=> D-Glyceraldehyde. Glycerol + NADP+ <=> D-Glyceraldehyde + NADPH + H+ (R01041, EC 1.1.1.2, 1.1.1.21). Catalysed by alcohol dehydrogenase (NADP+): akr1a1a (133475377); aldehyde reductase: 133471589.

Modules complete in this genome
  Acylglycerol degradation (M00098)
  Triacylglycerol biosynthesis (M00089)
